RNA processing > mRNA silencing > miRNA pathway > miRNA recruiting factor (AGO1/AGO10)
Capsicum annuum, MapMan bin assignment (PLAZA 5.0)

Identifier: 16.9.2.7
Parent bin: RNA processing > mRNA silencing > miRNA pathway

Genes assigned to this bin (3):
- CAN.G377.34
- CAN.G637.6
- CAN.G65.78
